One subsystem of AGORA2 Escherichia coli ERR2221222, a genome-scale metabolic model of Escherichia coli ERR2221222, version 2.01: 28 reactions and 27 genes.

1. 5-dehydro-D-gluconate reductase, EC 1.1.1.69
   5-Dehydro-D-gluconate + H+ + NADPH <-> D-gluconate + NADP+  (cytosol)
   Genes: ERR2221222.contigs.RAST.CDS.2885

2. gluconokinase, EC 2.7.1.12
   ATP + D-gluconate -> 6-Phospho-D-gluconate + ADP + H+  (cytosol)
   Genes: ERR2221222.contigs.RAST.CDS.1594 or ERR2221222.contigs.RAST.CDS.2887

3. 6-phosphogluconate dehydratase, EC 4.2.1.12
   6-Phospho-D-gluconate -> 2-Dehydro-3-deoxy-D-gluconate 6-phosphate + H2O  (cytosol)
   Genes: ERR2221222.contigs.RAST.CDS.4681

4. 2-dehydro-3-deoxy-phosphogluconate aldolase, EC 4.1.2.14
   2-Dehydro-3-deoxy-D-gluconate 6-phosphate -> Glyceraldehyde 3-phosphate + Pyruvate  (cytosol)

5. 2-Deoxy-D-ribose-5-phosphate acetaldehyde-lyase, EC 4.1.2.4
   2-deoxy-D-ribose 5-phosphate(2-) <-> Acetaldehyde + Glyceraldehyde 3-phosphate  (cytosol)
   Genes: ERR2221222.contigs.RAST.CDS.3975

6. Transaldolase, EC 2.2.1.2
   Glyceraldehyde 3-phosphate + Sedoheptulose 7-phosphate <-> D-Erythrose 4-phosphate + D-Fructose 6-phosphate  (cytosol)
   Genes: ERR2221222.contigs.RAST.CDS.4992 or ERR2221222.contigs.RAST.CDS.4007 or ERR2221222.contigs.RAST.CDS.2162 or ERR2221222.contigs.RAST.CDS.881

7. Sedoheptulose 1,7-bisphosphate D-glyceraldehyde-3-phosphate-lyase, EC 4.1.2.13
   Sedoheptulose 1,7-bisphosphate <-> Dihydroxyacetone phosphate + D-Erythrose 4-phosphate  (cytosol)
   Genes: ERR2221222.contigs.RAST.CDS.3253 or ERR2221222.contigs.RAST.CDS.2926

8. Transketolase, EC 2.2.1.1
   D-Erythrose 4-phosphate + D-xylulose 5-phosphate(2-) <-> D-Fructose 6-phosphate + Glyceraldehyde 3-phosphate  (cytosol)
   Genes: ERR2221222.contigs.RAST.CDS.2161 or ERR2221222.contigs.RAST.CDS.3268 or ERR2221222.contigs.RAST.CDS.1012

9. Transketolase, EC 2.2.1.1
   alpha-D-Ribose 5-phosphate + D-xylulose 5-phosphate(2-) <-> Glyceraldehyde 3-phosphate + Sedoheptulose 7-phosphate  (cytosol)
   Genes: ERR2221222.contigs.RAST.CDS.1012 or ERR2221222.contigs.RAST.CDS.2161 or ERR2221222.contigs.RAST.CDS.3268

10. ATPSedoheptulose 7-phosphate 1-phosphotransferase, EC 2.7.1.11
   ATP + Sedoheptulose 7-phosphate -> ADP + H+ + Sedoheptulose 1,7-bisphosphate  (cytosol)
   Genes: ERR2221222.contigs.RAST.CDS.846

11. Phosphogluconate Dehydrogenase, EC 1.1.1.351, 1.1.1.44
   6-Phospho-D-gluconate + NADP+ -> CO2 + NADPH + D-ribulose 5-phosphate(2-)  (cytosol)
   Genes: ERR2221222.contigs.RAST.CDS.1132

12. Ribulose 5-Phosphate 3-Epimerase, EC 5.1.3.1
   D-ribulose 5-phosphate(2-) <-> D-xylulose 5-phosphate(2-)  (cytosol)
   Genes: ERR2221222.contigs.RAST.CDS.1658

13. Ribose-5-Phosphate Isomerase, EC 5.3.1.6
   alpha-D-Ribose 5-phosphate <-> D-ribulose 5-phosphate(2-)  (cytosol)
   Genes: ERR2221222.contigs.RAST.CDS.3245 or ERR2221222.contigs.RAST.CDS.2705

14. phosphogluconate dehydrogenase, NAD-dependent
   6-Phospho-D-gluconate + NAD+ -> CO2 + NADH + D-ribulose 5-phosphate(2-)  (cytosol)
   Genes: ERR2221222.contigs.RAST.CDS.1132

15. Deoxyribokinase, EC 2.7.1.15
   ATP + 2-deoxy-D-ribose -> 2-deoxy-D-ribose 5-phosphate(2-) + ADP + H+  (cytosol)
   Genes: ERR2221222.contigs.RAST.CDS.1808

16. 2-Deoxy-D-Ribose 1-Phosphate 1, 5-Phosphomutase Ec:5.4.2.7
   2-Deoxy-D-ribose 1-phosphate <-> 2-deoxy-D-ribose 5-phosphate(2-)  (cytosol)
   Genes: ERR2221222.contigs.RAST.CDS.3977

17. beta-D-Glucose-6-phosphateNADP+ 1-oxoreductase, EC 1.1.1.49
   beta-D-glucose 6-phosphate + NADP+ <-> 6-phospho-D-glucono-1,5-lactone + H+ + NADPH  (cytosol)
   Genes: ERR2221222.contigs.RAST.CDS.4682

18. 6-Phosphogluconolactonase, EC 3.1.1.31
   6-phospho-D-glucono-1,5-lactone + H2O -> 6-Phospho-D-gluconate + H+  (cytosol)
   Genes: ERR2221222.contigs.RAST.CDS.5050

19. glucose 6-phosphate dehydrogenase
   D-Glucose 6-phosphate + NADP+ -> 6-phospho-D-glucono-1,5-lactone + H+ + NADPH  (cytosol)
   Genes: ERR2221222.contigs.RAST.CDS.4682

20. Glucose dehydrogenase (ubiquinone-8 as acceptor), periplasmatic
   D-glucose [periplasm] + H2O [periplasm] + Ubiquinone-8 [cytosol] -> D-gluconate [periplasm] + H+ [periplasm] + Ubiquinol-8 [cytosol]

21. L-idonate 5-dehydrogenase, EC 1.1.1.264
   5-Dehydro-D-gluconate + H+ + NADH <-> L-Idonate + NAD+  (cytosol)
   Genes: ERR2221222.contigs.RAST.CDS.2886

22. L-indonate 5-dehydrogenase (NADP), EC 1.1.1.264
   5-Dehydro-D-gluconate + H+ + NADPH -> L-Idonate + NADP+  (cytosol)
   Genes: ERR2221222.contigs.RAST.CDS.2886

23. Phosphopentomutase, EC 5.4.2.-, 5.4.2.2, 5.4.2.7
   alpha-D-Ribose 1-phosphate <-> alpha-D-Ribose 5-phosphate  (cytosol)
   Genes: ERR2221222.contigs.RAST.CDS.3977

24. Phosphoribosylpyrophosphate Synthetase, EC 2.7.6.1
   ATP + alpha-D-Ribose 5-phosphate <-> AMP + H+ + 5-Phospho-alpha-D-ribose 1-diphosphate  (cytosol)
   Genes: ERR2221222.contigs.RAST.CDS.1209

25. Ribokinase, EC 2.7.1.15
   ATP + D-ribose -> ADP + H+ + alpha-D-Ribose 5-phosphate  (cytosol)
   Genes: ERR2221222.contigs.RAST.CDS.1808

26. D-Ribulokinase, EC 2.7.1.47
   ATP + D-ribulose -> ADP + H+ + D-ribulose 5-phosphate(2-)  (cytosol)
   Genes: ERR2221222.contigs.RAST.CDS.3708

27. L-ribulokinase (L-ribulose), EC 2.7.1.16
   ATP + L-Ribulose -> ADP + H+ + L-Ribulose 5-phosphate  (cytosol)
   Genes: ERR2221222.contigs.RAST.CDS.3708

28. Xylulokinase, EC 2.7.1.17
   ATP + D-xylulose -> ADP + H+ + D-xylulose 5-phosphate(2-)  (cytosol)
   Genes: ERR2221222.contigs.RAST.CDS.1998

Subsystem: Pentose phosphate pathway